# Fatty acid elongation - Telmatherina bonti
KEGG pathway tbt00062
Organism: Telmatherina bonti
Genes are placed on KEGG's reference pathway by orthology. The organism may not use every step.
Only part of this genome's gene assignments is listed here.
Class: Metabolism > Lipid metabolism

Fatty acid elongation in mitochondria (module M00085, partly present)
1) Acyl-CoA + Acetyl-CoA => 3-Oxoacyl-CoA. Acyl-CoA + Acetyl-CoA <=> CoA + 3-Oxoacyl-CoA (R00391, EC 2.3.1.16). Catalysed by acetyl-CoA acyltransferase 2: acaa2 (306763835).
2) 3-Oxoacyl-CoA <=> (3S)-3-Hydroxyacyl-CoA. Reaction R01778.
3) (3S)-3-Hydroxyacyl-CoA <=> trans-2,3-Dehydroacyl-CoA. Reaction R02685.
4) trans-2,3-Dehydroacyl-CoA => Acyl-CoA. Acyl-CoA + NADP+ <=> trans-2,3-Dehydroacyl-CoA + NADPH + H+ (R07162, EC 1.3.1.38). Catalysed by mitochondrial enoyl-[acyl-carrier protein] reductase / trans-2-enoyl-CoA reductase: mecr (306755611).
5) From the substrate of step 1: Butanoyl-CoA + Acetyl-CoA => 3-Oxohexanoyl-CoA. Acetyl-CoA + Butanoyl-CoA <=> CoA + 3-Oxohexanoyl-CoA (R01177, EC 2.3.1.16). Catalysed by acetyl-CoA acyltransferase 2: acaa2.
6) 3-Oxohexanoyl-CoA <=> (S)-Hydroxyhexanoyl-CoA. Reaction R04748.
7) (S)-Hydroxyhexanoyl-CoA <=> trans-Hex-2-enoyl-CoA. Reaction R04749.
8) trans-Hex-2-enoyl-CoA => Hexanoyl-CoA. trans-Hex-2-enoyl-CoA + NADPH + H+ <=> Hexanoyl-CoA + NADP+ (R06985, EC 1.3.1.38). Catalysed by mitochondrial enoyl-[acyl-carrier protein] reductase / trans-2-enoyl-CoA reductase: mecr.
9) Hexanoyl-CoA + Acetyl-CoA => 3-Oxooctanoyl-CoA. Hexanoyl-CoA + Acetyl-CoA <=> CoA + 3-Oxooctanoyl-CoA (R04747, EC 2.3.1.16). Catalysed by acetyl-CoA acyltransferase 2: acaa2.
10) 3-Oxooctanoyl-CoA <=> (S)-3-Hydroxyoctanoyl-CoA. Reaction R04745.
11) (S)-3-Hydroxyoctanoyl-CoA <=> trans-Oct-2-enoyl-CoA. Reaction R04746.
12) trans-Oct-2-enoyl-CoA => Octanoyl-CoA. Octanoyl-CoA + NADP+ <=> trans-Oct-2-enoyl-CoA + NADPH + H+ (R03776, EC 1.3.1.38). Catalysed by mitochondrial enoyl-[acyl-carrier protein] reductase / trans-2-enoyl-CoA reductase: mecr.
13) Octanoyl-CoA + Acetyl-CoA => 3-Oxodecanoyl-CoA. Octanoyl-CoA + Acetyl-CoA <=> CoA + 3-Oxodecanoyl-CoA (R03778, EC 2.3.1.16). Catalysed by acetyl-CoA acyltransferase 2: acaa2.
14) 3-Oxodecanoyl-CoA <=> (S)-Hydroxydecanoyl-CoA. Reaction R04743.
15) (S)-Hydroxydecanoyl-CoA <=> trans-Dec-2-enoyl-CoA. Reaction R04744.
16) trans-Dec-2-enoyl-CoA => Decanoyl-CoA. Decanoyl-CoA + NADP+ <=> trans-Dec-2-enoyl-CoA + NADPH + H+ (R04753, EC 1.3.1.38). Catalysed by mitochondrial enoyl-[acyl-carrier protein] reductase / trans-2-enoyl-CoA reductase: mecr.
17) Decanoyl-CoA + Acetyl-CoA => 3-Oxododecanoyl-CoA. Decanoyl-CoA + Acetyl-CoA <=> CoA + 3-Oxododecanoyl-CoA (R04742, EC 2.3.1.16). Catalysed by acetyl-CoA acyltransferase 2: acaa2.
18) 3-Oxododecanoyl-CoA <=> (S)-3-Hydroxydodecanoyl-CoA. Reaction R04741.
19) (S)-3-Hydroxydodecanoyl-CoA <=> 2-trans-Dodecenoyl-CoA. Reaction R04170.
20) 2-trans-Dodecenoyl-CoA => Lauroyl-CoA. Lauroyl-CoA + NADP+ <=> 2-trans-Dodecenoyl-CoA + NADPH + H+ (R03856, EC 1.3.1.38). Catalysed by mitochondrial enoyl-[acyl-carrier protein] reductase / trans-2-enoyl-CoA reductase: mecr.
21) Lauroyl-CoA + Acetyl-CoA => 3-Oxotetradecanoyl-CoA. Lauroyl-CoA + Acetyl-CoA <=> CoA + 3-Oxotetradecanoyl-CoA (R03858, EC 2.3.1.16). Catalysed by acetyl-CoA acyltransferase 2: acaa2.
22) 3-Oxotetradecanoyl-CoA <=> (S)-3-Hydroxytetradecanoyl-CoA. Reaction R04739.
23) (S)-3-Hydroxytetradecanoyl-CoA <=> trans-Tetradec-2-enoyl-CoA. Reaction R04740.
24) trans-Tetradec-2-enoyl-CoA => Tetradecanoyl-CoA. Tetradecanoyl-CoA + NADP+ <=> trans-Tetradec-2-enoyl-CoA + NADPH + H+ (R03989, EC 1.3.1.38). Catalysed by mitochondrial enoyl-[acyl-carrier protein] reductase / trans-2-enoyl-CoA reductase: mecr.
25) Tetradecanoyl-CoA + Acetyl-CoA => 3-Oxopalmitoyl-CoA. Tetradecanoyl-CoA + Acetyl-CoA <=> CoA + 3-Oxopalmitoyl-CoA (R03991, EC 2.3.1.16). Catalysed by acetyl-CoA acyltransferase 2: acaa2.
26) 3-Oxopalmitoyl-CoA <=> (S)-3-Hydroxyhexadecanoyl-CoA. Reaction R04737.
27) (S)-3-Hydroxyhexadecanoyl-CoA <=> trans-Hexadec-2-enoyl-CoA. Reaction R04738.
28) trans-Hexadec-2-enoyl-CoA => Palmitoyl-CoA. Palmitoyl-CoA + NADP+ <=> trans-Hexadec-2-enoyl-CoA + NADPH + H+ (R01278, EC 1.3.1.38). Catalysed by mitochondrial enoyl-[acyl-carrier protein] reductase / trans-2-enoyl-CoA reductase: mecr.

Further reactions
  Palmitoyl-CoA => Hexadecanoic acid. Palmitoyl-CoA + H2O <=> CoA + Hexadecanoic acid (R01274, EC 3.1.2.2, 3.1.2.22). Catalysed by palmitoyl-protein thioesterase: ppt2b (306769743), ppt1 (306770339); acyl-coenzyme A thioesterase 7: acot7 (306754449).
  Long-chain acyl-CoA => Long-chain fatty acid. Long-chain acyl-CoA + H2O <=> Long-chain fatty acid + CoA (R09450, EC 3.1.2.2). Catalysed by acyl-coenzyme A thioesterase 7: acot7.
